Glycogen biosynthesis in Streptomyces aquilus

Class: Glycan biosynthesis. Proteins placed by automatic annotation (unreviewed entries).

Member: glucose-1-phosphate adenylyltransferase (EC 2.7.7.27). Genes: glgC (EJC51_40390, A0A3Q9C6E1)
  alpha-D-glucose 1-phosphate + ATP + H(+) = ADP-alpha-D-glucose + diphosphate [RHEA:12120]
Member: maltokinase (EC 2.7.1.175). Genes: EJC51_05540 (A0A3Q9BVP6), EJC51_33320 (A0A3Q9C4K2)
  D-maltose + ATP = alpha-maltose 1-phosphate + ADP + H(+) [RHEA:31915]
Other members. Genes: glgB (EJC51_05545, A0A3Q9BZ09), glgB (EJC51_33315, A0A3Q9C4U4)
